A KEGG organism pathway
Organism: Shewanella cyperi (Prokaryotes > Bacteria > other Gammaproteobacteria > Shewanella)
Derived from the reference map by orthology, which does not show that the pathway is active here.
Only part of this genome's gene assignments is listed here.

## Reaction sequence 1 (genes listed for only part of it)
1) Pimeloyl-[acyl-carrier protein] => 8-Amino-7-oxononanoate. Reaction R10124.
2) New starting compound: Pimeloyl-CoA => 8-Amino-7-oxononanoate. Reaction R03210.
3) 8-Amino-7-oxononanoate => 7,8-Diaminononanoate. S-Adenosyl-L-methionine + 8-Amino-7-oxononanoate <=> S-Adenosyl-4-methylthio-2-oxobutanoate + 7,8-Diaminononanoate (R03231, EC 2.6.1.62). Catalysed by adenosylmethionine---8-amino-7-oxononanoate aminotransferase: bioA (JYB88_06910).
4) 7,8-Diaminononanoate => Dethiobiotin. ATP + 7,8-Diaminononanoate + CO2 <=> ADP + Orthophosphate + Dethiobiotin (R03182, EC 6.3.3.3). Catalysed by dethiobiotin synthetase: bioD (JYB88_06930).
5) Dethiobiotin => Biotin. Dethiobiotin + Sulfur donor + 2 S-Adenosyl-L-methionine + 2 e- + 2 H+ <=> Biotin + 2 L-Methionine + 2 5'-Deoxyadenosine (R01078, EC 2.8.1.6). Catalysed by biotin synthase: bioB (JYB88_06915).

## Reaction sequence 2 (genes listed for only part of it)
1) Malonyl-[acyl-carrier protein] => Malonyl-[acp] methyl ester. Reaction R09543.
2) Malonyl-[acp] methyl ester => 3-Ketoglutaryl-[acp] methyl ester. Malonyl-[acp] methyl ester + Malonyl-[acyl-carrier protein] <=> 3-Ketoglutaryl-[acp] methyl ester + CO2 + Acyl-carrier protein (R10115, EC 2.3.1.179). Catalysed by 3-oxoacyl-[acyl-carrier-protein] synthase II: fabF (JYB88_07655).
3) 3-Ketoglutaryl-[acp] methyl ester => 3-Hydroxyglutaryl-[acp] methyl ester. 3-Ketoglutaryl-[acp] methyl ester + NADPH + H+ <=> 3-Hydroxyglutaryl-[acp] methyl ester + NADP+ (R10116, EC 1.1.1.100). Catalysed by 3-oxoacyl-[acyl-carrier protein] reductase: JYB88_05735, fabG (JYB88_07645).
4) 3-Hydroxyglutaryl-[acp] methyl ester => Enoylglutaryl-[acp] methyl ester. 3-Hydroxyglutaryl-[acp] methyl ester <=> Enoylglutaryl-[acp] methyl ester + H2O (R10117, EC 4.2.1.59). Catalysed by 3-hydroxyacyl-[acyl-carrier-protein] dehydratase: fabZ (JYB88_05420).
5) Enoylglutaryl-[acp] methyl ester => Glutaryl-[acp] methyl ester. Reaction R10118.
6) Glutaryl-[acp] methyl ester => 3-Ketopimeloyl-[acp] methyl ester. Glutaryl-[acp] methyl ester + Malonyl-[acyl-carrier protein] <=> 3-Ketopimeloyl-[acp] methyl ester + CO2 + Acyl-carrier protein (R10119, EC 2.3.1.179). Catalysed by 3-oxoacyl-[acyl-carrier-protein] synthase II: fabF.
7) 3-Ketopimeloyl-[acp] methyl ester => 3-Hydroxypimeloyl-[acp] methyl ester. 3-Ketopimeloyl-[acp] methyl ester + NADPH + H+ <=> 3-Hydroxypimeloyl-[acp] methyl ester + NADP+ (R10120, EC 1.1.1.100). Catalysed by 3-oxoacyl-[acyl-carrier protein] reductase: JYB88_05735, fabG.
8) 3-Hydroxypimeloyl-[acp] methyl ester => Enoylpimeloyl-[acp] methyl ester. 3-Hydroxypimeloyl-[acp] methyl ester <=> Enoylpimeloyl-[acp] methyl ester + H2O (R10121, EC 4.2.1.59). Catalysed by 3-hydroxyacyl-[acyl-carrier-protein] dehydratase: fabZ.
9) Enoylpimeloyl-[acp] methyl ester => Pimeloyl-[acyl-carrier protein] methyl ester. Reaction R10122.
10) Pimeloyl-[acyl-carrier protein] methyl ester => Pimeloyl-[acyl-carrier protein]. Pimeloyl-[acyl-carrier protein] methyl ester + H2O <=> Pimeloyl-[acyl-carrier protein] + Methanol (R09725, EC 3.1.1.85). Catalysed by pimeloyl-[acyl-carrier protein] methyl ester esterase: bioH (JYB88_17695).

## Further reactions
- 8-Amino-7-(carboxyamino)nonanoate => Dethiobiotin. 8-Amino-7-(carboxyamino)nonanoate + ATP <=> Dethiobiotin + ADP + Orthophosphate (R12934, EC 6.3.3.3). Catalysed by dethiobiotin synthetase: bioD.
- Biotin => Biotinyl-5'-AMP. ATP + Biotin <=> Diphosphate + Biotinyl-5'-AMP (R01074, EC 6.3.4.15). Catalysed by BirA family transcriptional regulator, biotin operon repressor / biotin---[acetyl-CoA-carboxylase] ligase: birA (JYB88_00910).
- Biotinyl-5'-AMP => Holo-[carboxylase]. Biotinyl-5'-AMP + Apo-[carboxylase] <=> AMP + Holo-[carboxylase] (R05145, EC 6.3.4.15). Catalysed by BirA family transcriptional regulator, biotin operon repressor / biotin---[acetyl-CoA-carboxylase] ligase: birA.

Name of this pathway: Biotin metabolism - Shewanella cyperi
KEGG pathway scyp00780
Class: Metabolism > Metabolism of cofactors and vitamins

## Modules complete in this genome
- Biotin biosynthesis, pimeloyl-ACP/CoA => biotin (M00123)
